AA53G00237 targets
Aethionema arabicum, PlantRegMap

Method: promoter scan with the factor's binding motif, no further support

Genes with the motif in their promoter (278):
AA102G00017, AA109G00008, AA10G00087, AA10G00144, AA10G00181, AA10G00197, AA10G00255, AA10G00299, AA10G00305, AA10G00441, AA10G00468, AA10G00474, AA118G00013, AA118G00038, AA11G00014, AA11G00022, AA11G00036, AA123G00007, AA123G00056, AA123G00115, AA12G00116, AA12G00142, AA12G00194, AA131G00003, AA134G00002,
AA137G00005, AA13G00028, AA149G00011, AA151G00009, AA154G00008, AA15G00105, AA15G00106, AA15G00165, AA15G00289, AA166G00006, AA16G00137, AA17G00076, AA17G00088, AA17G00132, AA184G00007, AA18G00117, AA18G00157, AA18G00239, AA1972G00002, AA1994G00001, AA19G00105, AA19G00109, AA19G00334, AA19G00345, AA19G00348,
AA19G00477, AA1G00029, AA2073G00001, AA20G00001, AA21G00040, AA21G00081, AA21G00120, AA21G00254, AA21G00270, AA21G00413, AA21G00543, AA234G00002, AA237G00001, AA24G00037, AA25G00018, AA25G00069, AA25G00070, AA25G00071, AA25G00073, AA25G00074, AA25G00075, AA25G00077, AA25G00078, AA25G00079, AA25G00081,
AA25G00084, AA25G00165, AA25G00169, AA26G00023, AA26G00031, AA26G00065, AA26G00172, AA26G00286, AA26G00444, AA26G00488, AA26G00560, AA26G00565, AA26G00822, AA275G00002, AA27G00128, AA27G00129, AA27G00130, AA27G00131, AA27G00132, AA27G00133, AA27G00134, AA27G00135, AA27G00212, AA28G00027, AA29G00095,
AA29G00199, AA29G00323, AA29G00324, AA2G00080, AA2G00246, AA2G00247, AA2G00248, AA2G00249, AA2G00250, AA308G00001, AA30G00004, AA30G00011, AA30G00357, AA30G00380, AA30G00381, AA31G00056, AA31G00279, AA31G00418, AA31G00470, AA31G00662, AA31G00677, AA31G00763, AA32G00117, AA32G00193, AA32G00194,
AA32G00197, AA32G00441, AA32G00454, AA32G00492, AA32G00596, AA32G00612, AA32G00723, AA32G00880, AA32G01097, AA32G01153, AA33G00260, AA33G00294, AA33G00348, AA35G00021, AA369G00004, AA36G00050, AA37G00034, AA37G00155, AA39G00031, AA39G00050, AA39G00299, AA39G00311, AA39G00371, AA39G00522, AA39G00539,
AA39G00547, AA39G00595, AA39G00599, AA39G00816, AA3G00009, AA3G00056, AA3G00064, AA3G00200, AA3G00233, AA3G00234, AA40G00033, AA40G00047, AA40G00049, AA40G00067, AA40G00071, AA40G00281, AA40G00300, AA40G00314, AA40G00323, AA40G00427, AA40G00559, AA40G00624, AA40G00645, AA41G00036, AA42G00041,
AA439G00002, AA43G00112, AA43G00113, AA43G00114, AA44G00048, AA44G00197, AA44G00235, AA44G00252, AA44G00438, AA44G00441, AA44G00448, AA44G00484, AA44G00583, AA44G00660, AA44G00696, AA44G00730, AA459G00008, AA45G00004, AA46G00094, AA46G00100, AA473G00001, AA488G00001, AA48G00021, AA491G00006, AA49G00031,
AA4G00125, AA4G00156, AA4G00294, AA4G00310, AA503G00005, AA50G00005, AA50G00060, AA51G00018, AA51G00021, AA53G00213, AA53G00554, AA53G00785, AA53G01140, AA53G01275, AA54G00093, AA54G00105, AA54G00135, AA54G00214, AA54G00261, AA54G00266, AA57G00016, AA57G00154, AA57G00229, AA57G00334, AA57G00378,
AA57G00402, AA58G00015, AA5G00040, AA5G00292, AA60G00129, AA61G00026, AA61G00043, AA61G00068, AA61G00197, AA622G00002, AA622G00003, AA62G00019, AA62G00058, AA64G00025, AA65G00078, AA65G00079, AA65G00134, AA65G00139, AA65G00269, AA66G00018, AA68G00020, AA68G00023, AA68G00038, AA69G00046, AA6G00213,
AA6G00277, AA74G00033, AA75G00009, AA77G00028, AA7G00030, AA7G00143, AA80G00021, AA81G00067, AA87G00046, AA87G00196, AA8G00111, AA90G00019, AA90G00029, AA90G00048, AA91G00001, AA93G00049, AA93G00050, AA93G00101, AA93G00125, AA93G00126, AA93G00209, AA93G00256, AA93G00260, AA96G00008, AA96G00035,
AA96G00042, AA97G00008, AA9G00128
